Isopentenyl diphosphate biosynthesis via DXP pathway in Jannaschia seohaensis

Class: Isoprenoid biosynthesis. Proteins placed by automatic annotation (unreviewed entries).

Sub-pathway: isopentenyl diphosphate from 1-deoxy-D-xylulose 5-phosphate
Step 1 of 6: 1-deoxy-D-xylulose-5-phosphate reductoisomerase (EC 1.1.1.267). Genes: dxr (BCF38_104245, A0A2Y9C7L1)
  2-C-methyl-D-erythritol 4-phosphate + NADP(+) = 1-deoxy-D-xylulose 5-phosphate + NADPH + H(+) [RHEA:13717]
Step 3 of 6: 4-(cytidine 5'-diphospho)-2-C-methyl-D-erythritol kinase (EC 2.7.1.148). Genes: ispE (BCF38_105141, A0A2Y9ATK5)
  4-CDP-2-C-methyl-D-erythritol + ATP = 4-CDP-2-C-methyl-D-erythritol 2-phosphate + ADP + H(+) [RHEA:18437]
Step 4 of 6: 2-C-methyl-D-erythritol 2,4-cyclodiphosphate synthase (EC 4.6.1.12); 2-C-methyl-D-erythritol 4-phosphate cytidylyltransferase (EC 2.7.7.60). Genes: ispDF (BCF38_11092, A0A2Y9B3P9)
  4-CDP-2-C-methyl-D-erythritol 2-phosphate = 2-C-methyl-D-erythritol 2,4-cyclic diphosphate + CMP [RHEA:23864]
  2-C-methyl-D-erythritol 4-phosphate + CTP + H(+) = 4-CDP-2-C-methyl-D-erythritol + diphosphate [RHEA:13429]
Step 5 of 6: (E)-4-hydroxy-3-methylbut-2-enyl-diphosphate synthase (flavodoxin) (EC 1.17.7.3). Genes: ispG (BCF38_10519, A0A2Y9AR52)
  (2E)-4-hydroxy-3-methylbut-2-enyl diphosphate + oxidized [flavodoxin] + H2O + 2 H(+) = 2-C-methyl-D-erythritol 2,4-cyclic diphosphate + reduced [flavodoxin] [RHEA:43604]
Step 6 of 6: 4-hydroxy-3-methylbut-2-enyl diphosphate reductase (EC 1.17.7.4). Genes: ispH (BCF38_10456, A0A2Y9AU51)
  dimethylallyl diphosphate + 2 oxidized [2Fe-2S]-[ferredoxin] + H2O = (2E)-4-hydroxy-3-methylbut-2-enyl diphosphate + 2 reduced [2Fe-2S]-[ferredoxin] + 2 H(+) [RHEA:24825]
  isopentenyl diphosphate + 2 oxidized [2Fe-2S]-[ferredoxin] + H2O = (2E)-4-hydroxy-3-methylbut-2-enyl diphosphate + 2 reduced [2Fe-2S]-[ferredoxin] + 2 H(+) [RHEA:24488]
